L-serine biosynthesis in Paralteromonas sediminis

Class: Amino-acid biosynthesis. Proteins placed by automatic annotation (unreviewed entries).

Sub-pathway: L-serine from 3-phospho-D-glycerate
Step 1 of 3: phosphoglycerate dehydrogenase (EC 1.1.1.95); 2-oxoglutarate reductase (EC 1.1.1.399). Genes: DRW07_00765 (A0A3N5Y9L1)
  (2R)-3-phosphoglycerate + NAD(+) = 3-phosphooxypyruvate + NADH + H(+) [RHEA:12641]
  (R)-2-hydroxyglutarate + NAD(+) = 2-oxoglutarate + NADH + H(+) [RHEA:49612]
Step 2 of 3: phosphoserine transaminase (EC 2.6.1.52). Genes: serC (DRW07_08000, A0A3N5Y1E8)
  O-phospho-L-serine + 2-oxoglutarate = 3-phosphooxypyruvate + L-glutamate [RHEA:14329]
  4-(phosphooxy)-L-threonine + 2-oxoglutarate = (R)-3-hydroxy-2-oxo-4-phosphooxybutanoate + L-glutamate [RHEA:16573]
Step 3 of 3: phosphoserine phosphatase (EC 3.1.3.3). Genes: serB (DRW07_12270, A0A3N5YA64)
  O-phospho-D-serine + H2O = D-serine + phosphate [RHEA:24873]
  O-phospho-L-serine + H2O = L-serine + phosphate [RHEA:21208]
